Organism: Setaria viridis
Source: MapMan bin assignment (PLAZA 5.0)

Subgroup 1 (9):
- LOC117837736 (E3 ubiquitin-protein ligase JMJ24)
- LOC117849487 (lysine-specific demethylase JMJ27)
- LOC117844606 (E3 ubiquitin-protein ligase JMJ24)
- LOC117842084 (lysine-specific demethylase JMJ26)
- Sevir.8G197725
- LOC117838147 (lysine-specific demethylase JMJ26)
- Sevir.6G157600
- LOC117835064 (lysine-specific demethylase JMJ27)
- LOC117841672 (lysine-specific demethylase JMJ27)

Subgroup 2 (1):
- LOC117851954 (lysine-specific demethylase JMJ17)

Subgroup 3 (2):
LOC117833308, LOC117838296

Subgroup 4 (3):
- LOC117841485 (lysine-specific demethylase JMJ703)
- LOC117852154 (lysine-specific demethylase JMJ703)
- LOC117861158 (lysine-specific demethylase JMJ18)

Subgroup 5 (2):
LOC117834010 LOC117838890

Subgroup 6 (3):
LOC117836370, LOC117848306, LOC117857972

Subgroup 7 (1):
LOC117857898

Subgroup 8 (2):
LOC117861409, LOC117845570

MapMan bin: Chromatin organisation > post-translational histone modification > histone lysine methylation > JmjC group histone demethylase activities
Identifier: 12.3.3.8
Parent bin: Chromatin organisation > post-translational histone modification > histone lysine methylation
Child terms with annotated genes: Chromatin organisation > post-translational histone modification > histone lysine methylation > JmjC group histone demethylase activities > histone demethylase (KDM3) (9); Chromatin organisation > post-translational histone modification > histone lysine methylation > JmjC group histone demethylase activities > histone demethylase (KDM5) (1); Chromatin organisation > post-translational histone modification > histone lysine methylation > JmjC group histone demethylase activities > histone demethylase (JMJD6) (2); Chromatin organisation > post-translational histone modification > histone lysine methylation > JmjC group histone demethylase activities > histone demethylase (PKDM7) (3); Chromatin organisation > post-translational histone modification > histone lysine methylation > JmjC group histone demethylase activities > histone demethylase (PKDM8) (2); Chromatin organisation > post-translational histone modification > histone lysine methylation > JmjC group histone demethylase activities > histone demethylase (PKDM9) (3); Chromatin organisation > post-translational histone modification > histone lysine methylation > JmjC group histone demethylase activities > histone demethylase (PKDM11) (1); Chromatin organisation > post-translational histone modification > histone lysine methylation > JmjC group histone demethylase activities > histone demethylase (PKDM12) (2)
